Phospholipid metabolism in [Pasteurella] mairii

Class: Lipid metabolism. Proteins placed by automatic annotation (unreviewed entries).

Member: acyl phosphate:glycerol-3-phosphate acyltransferase (EC 2.3.1.275). Genes: plsY (NCTC10699_02066, A0A379B6X9)
  an acyl phosphate + sn-glycerol 3-phosphate = a 1-acyl-sn-glycero-3-phosphate + phosphate [RHEA:34075]
Member: phosphate acyltransferase (EC 2.3.1.274). Genes: plsX (NCTC10699_01445, A0A379B5E9)
  a fatty acyl-[ACP] + phosphate = an acyl phosphate + holo-[ACP] [RHEA:42292]
